Organism: Triticum dicoccoides
Source: MapMan bin assignment (PLAZA 5.0)

Component MTA (2):
- TRIDC6AG039220
- TRIDC6BG046070

Component MTB (2):
LOC119291778, LOC119287645

Regulatory component FIP37 (2):
LOC119337685, TRIDC7AG030200

Regulatory component VIR (2):
- LOC119328680 (protein virilizer homolog)
- LOC119336561 (protein virilizer homolog)

MapMan bin: RNA processing > RNA modification > mRNA methylation > adenosine N6-methylation > adenosine N6-methyltransferase complex
Identifier: 16.5.8.1.1
Parent bin: RNA processing > RNA modification > mRNA methylation > adenosine N6-methylation
Child terms with annotated genes: RNA processing > RNA modification > mRNA methylation > adenosine N6-methylation > adenosine N6-methyltransferase complex > component MTA (2); RNA processing > RNA modification > mRNA methylation > adenosine N6-methylation > adenosine N6-methyltransferase complex > component MTB (2); RNA processing > RNA modification > mRNA methylation > adenosine N6-methylation > adenosine N6-methyltransferase complex > regulatory component FIP37 (2); RNA processing > RNA modification > mRNA methylation > adenosine N6-methylation > adenosine N6-methyltransferase complex > regulatory component VIR (2)
